L-arginine degradation I (arginase pathway)

Organism: Oryza rufipogon
Source: OrufipogonCyc enzyme list, placed on PMN pathways by enzyme name (computationally predicted pathway/genome database)

Identifier: ARGASEDEG-PWY
Synonyms: L-arginase degradative pathway; L-glutamate biosynthesis
Pathway class: L-arginine Degradation; L-glutamate Biosynthesis
Evidence in the reference record: computational

Summary (from the reference record of this pathway):
General Background Arginase-mediated L-arginine degradation is widely distributed in the biosphere, and is found in all primary kingdoms [PMID 8759304]. The first step in this process, catalyzed by the enzyme arginase, is the hydrolysis of L-arginine to form L-ornithine and urea. There are many variations of the arginase pathway, since the fate of the products of the arginase reaction may be different in different organisms. Variants of arginase-based L-arginine-degradation pathways include arginine degradation I (arginase pathway), arginine degradation VI (arginase 2 pathway), and arginine degradation VII (arginase 3 pathway). About This Pathway This variant is the "classical" arginase pathway, having the widest distribution. The pathway is found in mammals as well as many bacteria. In this pathway L-arginine is converted into L-glutamate in a series of three steps; following the initial step, catalyzed by arginase, L-ornithine is converted to L-glutamate γ-semialdehyde by ornithine aminotransferase (OAT). L-glutamate γ-semialdehyde undergoes a spontaneous conversion to (S)-1-pyrroline-5-carboxylate, which is then converted in the third step, catalyzed by Δ-1-pyrroline-5-carboxylate dehydrogenase, to L-glutamate. In a subsequent step glutamate dehydrogenase (GDH) removes the amino group from L-glutamate, generating 2-oxoglutarate, which is fed to the TCA cycle (see glutamate degradation I). Such conversion into L-glutamate is a common route for the degradation of amino acids, including L-glutamine, L-histidine, and L-proline (see the pathways glutamine degradation I, histidine degradation I and proline degradation). In mammals, the enzymes catalyzing the reactions of this pathway are present in the mitochondrial matrix. There are two isoforms of mammalian arginases - a mitochondrial form, including the humane arginase type 2, and a cytosolic form, which includes the human arginase type 1. The cytosolic arginases, however, are believed to be involved mostly in the urea cycle (see urea cycle) [PMID 6408859], although this notion has been questioned [PMID 15050972]. Human arginases were found in many tissues, including kidney and prostate, brain, skeletal muscle, placenta, lung, mammary gland, macrophage, uterus, testis, and gut [PMID 9256072, 15050972]. In prokaryotes, this pathway is used for the catabolism of L-arginine as either a carbon or a nitrogen source. Arginases have been detected in and characterized from several species, including bacilii [PMID 2029528, 7540694], agrobacteria [PMID 3758074, 3957872], cyanobacteria [PMID 100070, 10648527], Proteus spp. [PMID 4579440], Thermus aquaticus [PMID 64178], and mycobacteria [PMID 13192096]. However, in most of these cases the fate of L-ornithine is not known [PMID 3534538]. In some cases L-arginine can can be utilized by the organism as both carbon and nitrogen source, while in others it is used only as a nitrogen source. In addition, some organisms possess the enzyme urease, which converts the urea formed by arginase into carbon monoxide and ammonia, a favorite nitrogen source. In some strains, such as Bacillus licheniformis, the pathway is subject to strong catabolite repression during growth on glucose [PMID 5674049]. In some strains, the pathway is also subject to nitrogen catabolite repression. Such regulation is species specific and is not universal [PMID 6124533]. Although this pathway was not originally believed to act in plants, later studies provided evidence for its existence [PMID 18419821, 18621980]. For example, in Pinus sylvestris (Scots pine), this pathway appears to be required to provide the glutamate that is needed for glutamine biosynthesis during the early stages of seed germination [PMID 18621980]. However, further work will be required to determine if this is the only pathway that operates in plants, or whether additional pathways such as arginine degradation VI (arginase 2 pathway) can also contribute to arginine degradation [PMID 18419821, 9576796].

Steps:
1. H2O + L-arginine => urea + L-ornithine (EC 3.5.3.1; ARGINASE-RXN)
   enzyme: arginase, encoded by ORUFI04G00340
2. L-ornithine + 2-oxoglutarate => L-glutamate + L-glutamate 5-semialdehyde (EC 2.6.1.13; ORNITHINE-GLU-AMINOTRANSFERASE-RXN)
   enzyme: ornithine aminotransferase, encoded by ORUFI03G28450
3. L-glutamate 5-semialdehyde + H2O + NAD+ => L-glutamate + NADH + 2 H+ (EC 1.2.1.88; RXN-14116)
   enzyme: 1-pyrroline-5-carboxylate dehydrogenase, encoded by ORUFI06G11640, ORUFI12G19700, ORUFI05G07040, ORUFI01G40570, ORUFI05G20150, ORUFI05G25600

Genes (8): ORUFI04G00340, ORUFI03G28450, ORUFI06G11640, ORUFI12G19700, ORUFI05G07040, ORUFI01G40570, ORUFI05G20150, ORUFI05G25600
